AGORA2 Corynebacterium tuberculostearicum SK141: Glyoxylate and dicarboxylate metabolism
Organism: Corynebacterium tuberculostearicum SK141
3 reactions and 5 genes.

1. Formate Dehydrogenase, EC 1.2.1.2
   Formate + Nicotinamide adenine dinucleotide → Carbon dioxide + Nicotinamide adenine dinucleotide - reduced  (cytosol)
   Genes: g.2253.peg.1527 or g.2253.peg.1097 or g.2253.peg.780
   Rhea 15988; KEGG R00519; MetaNetX MNXR99475

2. Glyoxylate Oxidase
   glyoxylate + Water + Nicotinamide adenine dinucleotide → 2 proton + Nicotinamide adenine dinucleotide - reduced + oxalate(2-)  (cytosol)
   Genes: g.2253.peg.700
   MetaNetX MNXR100304

3. Glycerate Kinase, EC 2.7.1.165, 2.7.1.31
   ATP + D-glycerate → D-Glycerate 2-phosphate + ADP + proton  (cytosol)
   Genes: g.2253.peg.1244
   KEGG R08572; MetaNetX MNXR100329